One subsystem of EMBL GEMs Methylocystis rosea SV97, a genome-scale metabolic model of Methylocystis rosea SV97: 6 reactions and 7 genes.
The model file names no subsystems; reactions are grouped by the subsystem or pathway that their identifiers have in BiGG, VMH, KEGG or MetaCyc, so a group may be only a fragment of its pathway.

1. Glutamine synthetase, EC 6.3.1.2
   ATP + L-Glutamate + Ammonium → ADP + L-Glutamine + H+ + Phosphate  (cytosol)
   Genes: WP_026223046.1

2. Glutaminase, EC 6.3.5.5
   L-Glutamine + H2O → L-Glutamate + Ammonium  (cytosol)
   Genes: WP_018408079.1

3. Glutamate Decarboxylase, EC 4.1.1.15
   L-Glutamate + H+ → 4-Aminobutanoate + CO2  (cytosol)
   Genes: WP_018405839.1

4. Glutamate dehydrogenase  NAD, EC 1.4.1.4
   L-Glutamate + H2O + NAD+ → 2-Oxoglutarate + H+ + NADH + Ammonium  (cytosol)
   Genes: WP_018407223.1 or WP_018409192.1

5. Glutamate dehydrogenase (NADP), EC 1.4.1.4
   L-Glutamate + H2O + NADP+ ⇌ 2-Oxoglutarate + H+ + NADPH + Ammonium  (cytosol)
   Genes: WP_018409192.1

6. Glutamate synthase (NADPH), EC 1.4.1.13
   2-Oxoglutarate + L-Glutamine + H+ + NADPH → 2 L-Glutamate + NADP+  (cytosol)
   Genes: WP_018408615.1 and WP_026223010.1

Subsystem: Glutamate metabolism